N(7)-methylguanine-tRNA biosynthesis in Streptomyces abyssalis

Class: tRNA modification. Proteins placed by automatic annotation (unreviewed entries).

Member: tRNA (guanine(46)-N(7))-methyltransferase (EC 2.1.1.33). Genes: trmB (AN215_10410, A0A1E7JNZ9)
  guanosine(46) in tRNA + S-adenosyl-L-methionine = N(7)-methylguanosine(46) in tRNA + S-adenosyl-L-homocysteine [RHEA:42708]
